Gut microbiome atlas model msp_0395: Fatty Acid Degradation
Organism: Brachyspira sp. CAG:700 (metagenomic species pangenome msp_0395)
10 reactions.
The model file names no subsystems; reactions are grouped by the subsystem or pathway that their identifiers have in BiGG, VMH, KEGG or MetaCyc, so a group may be only a fragment of its pathway.

1. Acetyl-CoA:acetyl-CoA C-acetyltransferase, EC 2.3.1.16, 2.3.1.9
   CoA + Acetoacetyl-CoA → 2 Acetyl-CoA  (cytosol)

2. Palmitoyl-CoA:oxygen 2-oxidoreductase, EC 1.3.3.6, 1.3.99.3, 1.3.99.13, 1.3.99.-
   FADH2 + (2E)-Hexadecenoyl-CoA → FAD + Palmitoyl-CoA  (cytosol)

3. (S)-3-Hydroxybutanoyl-CoA hydro-lyase, EC 4.2.1.17
   (S)-3-Hydroxybutyryl-CoA ⇌ H2O + Crotonyl-CoA  (cytosol)

4. Butanoyl-CoA:oxygen 2-oxidoreductase, EC 1.3.3.6, 1.3.99.2, 1.3.99.3, 1.3.99.-
   Crotonyl-CoA + FADH2 → FAD + Butyryl-CoA  (cytosol)

5. Octanoyl-CoA:oxygen 2-oxidoreductase, EC 1.3.3.6, 1.3.99.3, 1.3.99.13, 1.3.99.-
   FADH2 + (2E)-Octenoyl-CoA → FAD + Octanoyl-CoA  (cytosol)

6. Lauroyl-CoA:(acceptor) 2,3-oxidoreductase, EC 1.3.3.6, 1.3.99.3, 1.3.99.13, 1.3.99.-
   FADH2 + (2E)-Dodecenoyl-CoA → FAD + Lauroyl-CoA  (cytosol)

7. Tetradecanoyl-CoA:(acceptor) 2,3-oxidoreductase, EC 1.3.3.6, 1.3.99.3, 1.3.99.13, 1.3.99.-
   FADH2 + (2E)-Tetradecenoyl-CoA → FAD + Myristoyl-CoA  (cytosol)

8. Hexanoyl-CoA:(acceptor) 2,3-oxidoreductase, EC 1.3.3.6, 1.3.99.2, 1.3.99.3, 1.3.99.13, 1.3.99.-
   FADH2 + (2E)-Hexenoyl-CoA → FAD + Hexanoyl-CoA  (cytosol)

9. Decanoyl-CoA:(acceptor) 2,3-oxidoreductase, EC 1.3.3.6, 1.3.99.3, 1.3.99.13, 1.3.99.-
   FADH2 + (2E)-Decenoyl-CoA → FAD + Decanoyl-CoA  (cytosol)

10. primary_alcohol:NAD+ oxidoreductase, EC 1.1.1.1, 1.1.1.71
   NADH + H+ + RCHO → NAD + 1-Alcohol  (cytosol)